S-adenosylmethioninamine biosynthesis in Cryptococcus neoformans H99

Class: Amine and polyamine biosynthesis. Proteins placed by automatic annotation (unreviewed entries).

Other members. Genes: CNAG_00021 (J9VHR5)
